Organism: Cycloclasticus zancles 78-ME. Proteins placed by automatic annotation (unreviewed entries).

Sub-pathway: chorismate from D-erythrose 4-phosphate and phosphoenolpyruvate
Step 1 of 7: 3-deoxy-7-phosphoheptulonate synthase (EC 2.5.1.54). Genes: CYCME_0081 (S5TTU3)
  D-erythrose 4-phosphate + phosphoenolpyruvate + H2O = 7-phospho-2-dehydro-3-deoxy-D-arabino-heptonate + phosphate [RHEA:14717]
Step 2 of 7: 3-dehydroquinate synthase (EC 4.2.3.4). Genes: aroB (CYCME_0061, S5TTS5)
  7-phospho-2-dehydro-3-deoxy-D-arabino-heptonate = 3-dehydroquinate + phosphate [RHEA:21968]
Step 3 of 7: 3-dehydroquinate dehydratase (EC 4.2.1.10). Genes: aroQ (CYCME_0602, S5TV89)
  3-dehydroquinate = 3-dehydroshikimate + H2O [RHEA:21096]
Step 4 of 7: shikimate dehydrogenase (NADP(+)) (EC 1.1.1.25). Genes: aroE (CYCME_0330, S5TCZ2)
  shikimate + NADP(+) = 3-dehydroshikimate + NADPH + H(+) [RHEA:17737]
Step 5 of 7: shikimate kinase (EC 2.7.1.71). Genes: aroK (CYCME_0060, S5T4B8)
  shikimate + ATP = 3-phosphoshikimate + ADP + H(+) [RHEA:13121]
Step 6 of 7: 3-phosphoshikimate 1-carboxyvinyltransferase (EC 2.5.1.19). Genes: aroA (CYCME_1908, S5TZ09)
  3-phosphoshikimate + phosphoenolpyruvate = 5-O-(1-carboxyvinyl)-3-phosphoshikimate + phosphate [RHEA:21256]
Step 7 of 7: chorismate synthase (EC 4.2.3.5). Genes: aroC (CYCME_0937, S5TVX4)
  5-O-(1-carboxyvinyl)-3-phosphoshikimate = chorismate + phosphate [RHEA:21020]

Pathway: chorismate biosynthesis (metabolic intermediate biosynthesis) in Cycloclasticus zancles 78-ME.
